# C.cajan_18719 targets

Organism: Cajanus cajan
Source: PlantRegMap
Method: promoter scan with the factor's binding motif, no further support

Genes with the motif in their promoter (370):
C.cajan_00084 C.cajan_00090 C.cajan_00158 C.cajan_00212 C.cajan_00349 C.cajan_00382 C.cajan_00443 C.cajan_00903 C.cajan_01203 C.cajan_01221 C.cajan_01352 C.cajan_01378 C.cajan_01416 C.cajan_01549 C.cajan_01784 C.cajan_01841 C.cajan_02313 C.cajan_02614 C.cajan_02877 C.cajan_03380 C.cajan_03405 C.cajan_03520 C.cajan_03582 C.cajan_03851 C.cajan_03861
C.cajan_04205 C.cajan_04210 C.cajan_04226 C.cajan_04237 C.cajan_04303 C.cajan_04388 C.cajan_04435 C.cajan_04436 C.cajan_04521 C.cajan_04544 C.cajan_04736 C.cajan_04930 C.cajan_05022 C.cajan_05555 C.cajan_05632 C.cajan_05815 C.cajan_05817 C.cajan_05821 C.cajan_05827 C.cajan_05967 C.cajan_06114 C.cajan_06132 C.cajan_06158 C.cajan_07270 C.cajan_07539
C.cajan_07667 C.cajan_07687 C.cajan_07707 C.cajan_08117 C.cajan_08152 C.cajan_08165 C.cajan_08170 C.cajan_08218 C.cajan_08385 C.cajan_08440 C.cajan_08648 C.cajan_08842 C.cajan_08926 C.cajan_08932 C.cajan_08974 C.cajan_08989 C.cajan_09061 C.cajan_09383 C.cajan_09392 C.cajan_09433 C.cajan_09473 C.cajan_09815 C.cajan_09822 C.cajan_10028 C.cajan_10267
C.cajan_10500 C.cajan_10584 C.cajan_10638 C.cajan_10698 C.cajan_11026 C.cajan_11228 C.cajan_11704 C.cajan_11867 C.cajan_11881 C.cajan_11993 C.cajan_12223 C.cajan_12258 C.cajan_12299 C.cajan_12300 C.cajan_12478 C.cajan_12526 C.cajan_12573 C.cajan_12662 C.cajan_12670 C.cajan_12766 C.cajan_12798 C.cajan_12850 C.cajan_12891 C.cajan_12918 C.cajan_13194
C.cajan_13196 C.cajan_13204 C.cajan_13226 C.cajan_13443 C.cajan_13531 C.cajan_13714 C.cajan_13841 C.cajan_13854 C.cajan_13922 C.cajan_14015 C.cajan_14071 C.cajan_14222 C.cajan_14229 C.cajan_14673 C.cajan_14983 C.cajan_15145 C.cajan_15607 C.cajan_15622 C.cajan_15658 C.cajan_15671 C.cajan_15889 C.cajan_15903 C.cajan_16012 C.cajan_16036 C.cajan_16060
C.cajan_16623 C.cajan_16625 C.cajan_17620 C.cajan_17626 C.cajan_17841 C.cajan_17917 C.cajan_18217 C.cajan_18250 C.cajan_18273 C.cajan_18301 C.cajan_18364 C.cajan_18417 C.cajan_18576 C.cajan_18590 C.cajan_18689 C.cajan_18718 C.cajan_18856 C.cajan_18924 C.cajan_18944 C.cajan_19024 C.cajan_19123 C.cajan_19332 C.cajan_19416 C.cajan_19901 C.cajan_20125
C.cajan_20266 C.cajan_20281 C.cajan_20416 C.cajan_20421 C.cajan_20474 C.cajan_20828 C.cajan_20829 C.cajan_21069 C.cajan_21180 C.cajan_21210 C.cajan_21230 C.cajan_21321 C.cajan_21693 C.cajan_21743 C.cajan_21822 C.cajan_21832 C.cajan_21847 C.cajan_22011 C.cajan_22240 C.cajan_22290 C.cajan_22599 C.cajan_22693 C.cajan_23056 C.cajan_23405 C.cajan_23526
C.cajan_23533 C.cajan_23623 C.cajan_23683 C.cajan_23841 C.cajan_24002 C.cajan_24004 C.cajan_24052 C.cajan_24133 C.cajan_24314 C.cajan_24356 C.cajan_24783 C.cajan_25054 C.cajan_25143 C.cajan_25755 C.cajan_25968 C.cajan_26013 C.cajan_26081 C.cajan_26097 C.cajan_26313 C.cajan_26688 C.cajan_26921 C.cajan_26972 C.cajan_27099 C.cajan_27314 C.cajan_27315
C.cajan_27377 C.cajan_27560 C.cajan_27620 C.cajan_27685 C.cajan_27860 C.cajan_27911 C.cajan_27974 C.cajan_28021 C.cajan_28058 C.cajan_28071 C.cajan_28114 C.cajan_28180 C.cajan_28245 C.cajan_28385 C.cajan_28408 C.cajan_28556 C.cajan_28557 C.cajan_28561 C.cajan_28562 C.cajan_28563 C.cajan_28564 C.cajan_28576 C.cajan_28596 C.cajan_28761 C.cajan_28790
C.cajan_28822 C.cajan_29011 C.cajan_29096 C.cajan_29179 C.cajan_29459 C.cajan_29495 C.cajan_29519 C.cajan_29540 C.cajan_30095 C.cajan_30201 C.cajan_30277 C.cajan_30362 C.cajan_30373 C.cajan_30484 C.cajan_30633 C.cajan_30739 C.cajan_30776 C.cajan_31091 C.cajan_31092 C.cajan_31216 C.cajan_31398 C.cajan_31461 C.cajan_31729 C.cajan_31825 C.cajan_32084
C.cajan_32091 C.cajan_32383 C.cajan_32741 C.cajan_32765 C.cajan_32847 C.cajan_32865 C.cajan_32945 C.cajan_32954 C.cajan_32972 C.cajan_33309 C.cajan_33461 C.cajan_33855 C.cajan_34214 C.cajan_34398 C.cajan_34414 C.cajan_34510 C.cajan_34591 C.cajan_34682 C.cajan_34720 C.cajan_34730 C.cajan_35106 C.cajan_35176 C.cajan_35227 C.cajan_35236 C.cajan_35456
C.cajan_35498 C.cajan_35594 C.cajan_35845 C.cajan_35997 C.cajan_36129 C.cajan_36170 C.cajan_36216 C.cajan_36236 C.cajan_36288 C.cajan_36306 C.cajan_36595 C.cajan_37015 C.cajan_37177 C.cajan_37309 C.cajan_38215 C.cajan_38320 C.cajan_38445 C.cajan_38480 C.cajan_38668 C.cajan_38688 C.cajan_38799 C.cajan_38969 C.cajan_39142 C.cajan_39198 C.cajan_39238
C.cajan_39248 C.cajan_39339 C.cajan_39348 C.cajan_39418 C.cajan_39475 C.cajan_40051 C.cajan_40111 C.cajan_40235 C.cajan_40753 C.cajan_40819 C.cajan_40868 C.cajan_40898 C.cajan_40928 C.cajan_40971 C.cajan_41382 C.cajan_41563 C.cajan_41628 C.cajan_41935 C.cajan_41936 C.cajan_42113 C.cajan_42123 C.cajan_42228 C.cajan_42314 C.cajan_42335 C.cajan_42687
C.cajan_42739 C.cajan_42893 C.cajan_42898 C.cajan_43000 C.cajan_43330 C.cajan_43341 C.cajan_43362 C.cajan_43377 C.cajan_43398 C.cajan_43918 C.cajan_44155 C.cajan_44169 C.cajan_44231 C.cajan_44249 C.cajan_44426 C.cajan_44430 C.cajan_44594 C.cajan_44717 C.cajan_44872 C.cajan_45068 C.cajan_45075 C.cajan_45111 C.cajan_45322 C.cajan_45808 C.cajan_45837
C.cajan_45876 C.cajan_46069 C.cajan_46076 C.cajan_46225 C.cajan_46334 C.cajan_46382 C.cajan_46689 C.cajan_46829 C.cajan_46836 C.cajan_46845 C.cajan_46877 C.cajan_46904 C.cajan_46961 C.cajan_47308 C.cajan_47420 C.cajan_47549 C.cajan_47842 C.cajan_48050 C.cajan_48535 C.cajan_48597
